Organism: Oryza nivara
Source: PlantRegMap (part 2 of 5)
Method: promoter scan with the factor's binding motif, no further support

Genes with the motif in their promoter, continued:
ONIVA01G51240, ONIVA02G22630, ONIVA02G08710, ONIVA02G28270, ONIVA07G16930, ONIVA11G11960, ONIVA06G14560, ONIVA07G06860, ONIVA06G09420, ONIVA03G07890, ONIVA08G16980, ONIVA07G15880, ONIVA07G11870, ONIVA01G26000, ONIVA10G21920, ONIVA08G26030, ONIVA09G06600, ONIVA01G23360, ONIVA10G16490, ONIVA02G41360, ONIVA01G48740, ONIVA12G02880, ONIVA03G22970, ONIVA05G03470, ONIVA07G23250,
ONIVA08G12200, ONIVA12G16460, ONIVA10G21050, ONIVA11G04340, ONIVA01G46620, ONIVA09G15450, EPlONIG00000001212, ONIVA07G22140, ONIVA03G31080, ONIVA01G33370, ONIVA10G21940, ONIVA03G17380, ONIVA02G39950, ONIVA03G24340, ONIVA01G19460, ONIVA05G12800, ONIVA01G12760, ONIVA02G34980, ONIVA06G21880, ONIVA12G13920, ONIVA02G20630, ONIVA02G06980, ONIVA06G10020, ONIVA01G08510, ONIVA01G20280,
ONIVA03G37730, ONIVA03G19330, ONIVA01G10740, ONIVA05G23600, ONIVA05G28010, ONIVA01G48360, ONIVA01G22170, ONIVA12G03690, ONIVA05G27590, ONIVA08G12930, ONIVA05G05770, ONIVA05G01330, ONIVA04G24250, ONIVA09G15700, ONIVA01G21730, ONIVA05G20390, ONIVA04G09920, ONIVA05G16440, ONIVA01G44900, ONIVA01G22040, ONIVA09G06270, ONIVA07G00130, ONIVA10G17890, ONIVA11G03280, ONIVA01G00570,
ONIVA03G13740, ONIVA06G19120, ONIVA08G10290, ONIVA01G45960, ONIVA03G17190, ONIVA08G24680, ONIVA09G11520, ONIVA10G08520, ONIVA01G29350, ONIVA11G20580, ONIVA10G08340, ONIVA01G43170, ONIVA03G41570, ONIVA01G33940, ONIVA02G35950, ONIVA06G16710, ONIVA07G15690, ONIVA09G07970, ONIVA03G27030, ONIVA02G40170, ONIVA03G06320, ONIVA01G44390, ONIVA08G09060, ONIVA12G08890, ONIVA02G11090,
ONIVA06G11150, ONIVA02G29080, ONIVA08G03940, ONIVA02G02950, ONIVA12G13700, ONIVA11G13890, ONIVA12G15420, ONIVA04G04060, ONIVA08G22750, ONIVA08G00090, ONIVA08G20090, ONIVA06G11120, ONIVA02G27020, ONIVA03G01930, ONIVA01G25390, ONIVA04G01340, ONIVA04G06250, ONIVA03G18960, ONIVA03G09230, ONIVA02G03430, ONIVA07G24540, ONIVA10G21180, ONIVA01G18870, ONIVA07G24660, ONIVA01G04870,
ONIVA03G06240, ONIVA07G00540, ONIVA04G18800, ONIVA04G10860, ONIVA06G03580, ONIVA11G18840, ONIVA03G21540, ONIVA02G18600, ONIVA12G02220, ONIVA04G14390, ONIVA04G23960, ONIVA01G43050, ONIVA06G05410, ONIVA10G17570, ONIVA08G22340, ONIVA03G31130, ONIVA12G18340, ONIVA11G16680, ONIVA06G25090, ONIVA12G18760, ONIVA06G26540, EPlONIG00000001560, ONIVA03G16870, ONIVA02G05680, ONIVA07G07280,
ONIVA03G01770, ONIVA01G06030, ONIVA03G32050, ONIVA03G19290, ONIVA05G25820, ONIVA11G01410, ONIVA03G36960, ONIVA04G03630, EPlONIG00000000807, ONIVA07G05530, ONIVA05G23240, ONIVA04G19620, ONIVA09G05570, ONIVA03G26120, ONIVA03G16900, ONIVA09G03930, ONIVA12G00150, ONIVA07G22800, ONIVA01G02170, ONIVA01G51190, ONIVA01G19630, ONIVA03G15760, ONIVA01G06040, ONIVA12G08260, ONIVA02G27170,
ONIVA06G00680, ONIVA01G51650, ONIVA10G03770, ONIVA11G06490, EPlONIG00000001459, ONIVA06G14250, ONIVA11G22210, ONIVA04G27880, ONIVA11G00460, ONIVA12G00630, EPlONIG00000001819, ONIVA07G20680, ONIVA01G25770, ONIVA06G02980, ONIVA02G06670, ONIVA10G16940, ONIVA11G17460, ONIVA02G39590, ONIVA04G07010, ONIVA12G05810, ONIVA06G12860, ONIVA01G10800, ONIVA11G15830, ONIVA02G09140, ONIVA10G15730,
ONIVA11G02460, ONIVA08G02750, ONIVA03G30370, ONIVA01G45690, ONIVA02G02510, ONIVA07G19620, ONIVA10G06440, ONIVA08G16990, ONIVA09G02840, ONIVA02G28480, ONIVA07G14300, ONIVA06G16670, ONIVA02G17740, ONIVA02G29210, ONIVA03G32140, ONIVA02G09580, ONIVA02G05240, ONIVA01G00620, ONIVA07G08200, ONIVA09G02960, ONIVA11G19470, ONIVA08G01220, ONIVA08G17060, ONIVA07G14370, ONIVA04G08400,
ONIVA01G17950, ONIVA09G13040, ONIVA06G20420, ONIVA05G27850, ONIVA03G18900, ONIVA08G23750, ONIVA07G24640, ONIVA08G24820, ONIVA03G32940, ONIVA05G01440, ONIVA01G15090, ONIVA05G23510, ONIVA09G13930, ONIVA01G40270, ONIVA10G00120, ONIVA12G06830, ONIVA01G36730, ONIVA04G16440, ONIVA02G40200, ONIVA03G04980, ONIVA07G21610, ONIVA01G25530, ONIVA07G22880, ONIVA03G21600, ONIVA09G19350,
ONIVA03G40800, ONIVA01G12030, ONIVA12G17050, ONIVA03G12300, ONIVA10G15050, ONIVA10G12830, ONIVA03G12600, ONIVA06G26830, ONIVA10G10820, ONIVA02G06370, ONIVA10G11210, ONIVA01G08910, ONIVA01G44450, ONIVA03G14880, ONIVA01G03890, ONIVA04G17970, ONIVA03G05290, ONIVA06G26570, ONIVA01G31900, ONIVA06G25580, ONIVA04G04620, ONIVA01G37350, ONIVA02G00040, ONIVA10G00330, ONIVA03G08980,
ONIVA06G10790, ONIVA06G30830, ONIVA08G23030, ONIVA01G03030, ONIVA11G14920, ONIVA01G25520, ONIVA06G17150, ONIVA12G14800, ONIVA07G08520, ONIVA03G18350, ONIVA05G03140, ONIVA10G05920, ONIVA02G26020, ONIVA11G15580, ONIVA03G33990, ONIVA12G18130, ONIVA05G23630, ONIVA11G12220, ONIVA01G49530, ONIVA08G20700, ONIVA04G17850, ONIVA05G21660, ONIVA11G16880, ONIVA11G18760, ONIVA02G38610,
ONIVA01G40390, ONIVA01G10620, ONIVA08G18570, ONIVA05G14810, ONIVA03G02470, ONIVA09G09710, ONIVA04G12980, ONIVA02G11800, ONIVA01G46550, ONIVA01G00740, ONIVA05G00110, ONIVA09G03510, ONIVA04G27800, ONIVA11G09220, ONIVA12G09500, ONIVA05G04060, ONIVA10G20530, ONIVA03G33370, ONIVA08G07250, ONIVA06G26790, ONIVA05G17080, ONIVA03G21610, ONIVA02G01640, ONIVA08G08640, ONIVA03G31840,
ONIVA04G14410, ONIVA07G11030, ONIVA04G01900, ONIVA01G42120, ONIVA12G05750, ONIVA02G25420, ONIVA02G23820, ONIVA12G14720, ONIVA10G12200, ONIVA03G26000, ONIVA09G00570, ONIVA06G06420, ONIVA03G32310, ONIVA02G23050, ONIVA02G09190, ONIVA10G00280, ONIVA07G08750, ONIVA11G20040, ONIVA10G04710, ONIVA03G19840, ONIVA09G19110, ONIVA09G09060, ONIVA03G06490, ONIVA03G43250, ONIVA04G17530,
ONIVA01G21970, ONIVA05G28890, ONIVA10G05400, ONIVA04G12070, ONIVA08G03150, ONIVA11G02770, ONIVA12G13690, ONIVA01G37000, ONIVA03G20260, ONIVA02G18800, ONIVA08G09620, ONIVA01G37620, ONIVA08G26510, ONIVA07G22430, ONIVA09G02910, ONIVA07G15530, ONIVA06G11720, ONIVA03G41310, ONIVA10G00400, ONIVA04G05500, ONIVA06G29470, ONIVA02G27080, ONIVA03G37870, ONIVA11G09140, ONIVA10G22040,
ONIVA02G22130, ONIVA02G32280, ONIVA01G37090, ONIVA08G01060, ONIVA06G00250, ONIVA12G14960, ONIVA02G29050, ONIVA03G42080, ONIVA08G09530, ONIVA06G10360, ONIVA12G03390, ONIVA07G03160, ONIVA05G26320, ONIVA12G00930, ONIVA08G09120, ONIVA07G10750, ONIVA03G29150, ONIVA02G22790, ONIVA08G21520, ONIVA11G19380, ONIVA03G07020, ONIVA01G43430, ONIVA02G41260, ONIVA01G45420, ONIVA07G22360,
ONIVA10G14600, ONIVA01G41520, ONIVA02G22780, ONIVA03G12180, ONIVA03G41690, ONIVA03G24610, ONIVA06G13000, ONIVA08G22790, ONIVA08G13220, ONIVA05G24490, ONIVA04G20540, ONIVA02G08480, ONIVA06G01150, ONIVA09G11350, ONIVA11G08230, ONIVA06G20940, ONIVA01G45910, ONIVA05G18340, ONIVA01G04100, ONIVA08G02360, ONIVA06G14980, ONIVA05G04330, ONIVA04G00610, ONIVA08G17880, ONIVA09G10300,
ONIVA07G18920, ONIVA10G05240, ONIVA08G13620, ONIVA12G14190, ONIVA03G07380, ONIVA11G04180, ONIVA09G07370, ONIVA06G17950, ONIVA09G17580, ONIVA12G08450, ONIVA05G23250, ONIVA11G21920, ONIVA05G09240, ONIVA12G07300, ONIVA06G16240, ONIVA02G07000, ONIVA04G11960, ONIVA05G17740, ONIVA03G21360, ONIVA06G25320, ONIVA04G09500, ONIVA01G49210, ONIVA02G02480, ONIVA09G16840, ONIVA06G24710,
ONIVA01G34590, ONIVA03G41900, ONIVA04G04660, ONIVA05G15460, ONIVA06G28160, ONIVA01G38370, ONIVA02G17330, ONIVA08G09950, ONIVA02G11890, ONIVA11G09470, ONIVA04G22290, ONIVA01G07550, ONIVA08G10720, ONIVA06G04090, ONIVA08G15930, ONIVA05G07420, ONIVA05G03450, ONIVA11G04660, ONIVA04G21160, ONIVA01G18680, ONIVA03G05990, ONIVA08G20180, ONIVA03G12790, ONIVA02G35890, ONIVA06G22540,
ONIVA06G20530, ONIVA10G20010, EPlONIG00000000883, ONIVA01G13560, ONIVA02G32640, ONIVA03G38830, ONIVA02G02350, ONIVA10G05120, ONIVA01G02150, ONIVA01G21400, ONIVA07G18350, ONIVA04G13720, ONIVA09G02710, ONIVA03G25230, ONIVA01G38750, ONIVA09G19200, ONIVA05G09150, ONIVA03G15330, ONIVA09G15870, ONIVA05G29180, ONIVA03G08810, ONIVA05G20340, ONIVA02G22640, ONIVA02G21580, ONIVA08G17540,
ONIVA04G15960, ONIVA12G16600, ONIVA08G14550, ONIVA12G06150, ONIVA10G02850, ONIVA03G04510, ONIVA07G17230, ONIVA04G02800, ONIVA07G17020, ONIVA06G22420, ONIVA07G03650, ONIVA03G23170, ONIVA08G14890, ONIVA05G00490, ONIVA03G43550, ONIVA07G16980, ONIVA03G11550, ONIVA01G43760, ONIVA05G06950, ONIVA03G02090, ONIVA07G05090, ONIVA02G16950, ONIVA12G01560, ONIVA12G03900, ONIVA01G51830,
ONIVA08G15940, ONIVA10G11520, ONIVA05G06480, ONIVA03G12480, ONIVA02G31090, ONIVA11G10550, ONIVA12G03640, ONIVA11G20750, ONIVA01G14010, ONIVA07G22610, ONIVA03G20760, ONIVA10G02960, ONIVA04G16510, ONIVA10G04290, ONIVA09G01760, ONIVA09G14400, ONIVA05G22090, ONIVA06G21840, ONIVA03G12810, ONIVA01G07000, ONIVA03G06150, ONIVA10G06390, ONIVA05G28160, ONIVA04G18300, ONIVA10G07610,
ONIVA03G39980, ONIVA10G13720, ONIVA05G18380, ONIVA01G05800, ONIVA03G25190, ONIVA01G04800, ONIVA03G44060, ONIVA03G31910, ONIVA02G02470, ONIVA04G05780, ONIVA11G05940, ONIVA02G38680, ONIVA09G08360, ONIVA11G12070, ONIVA09G08460, ONIVA08G25940, ONIVA03G17820, ONIVA01G24060, ONIVA08G07430, ONIVA01G24840, ONIVA08G15800, ONIVA09G20760, ONIVA04G18160, ONIVA07G04320, ONIVA09G12100,
ONIVA03G14670, ONIVA05G03410, ONIVA07G23230, ONIVA09G09890, ONIVA06G11350, ONIVA01G18380, ONIVA06G19230, ONIVA05G16620, ONIVA02G37770, ONIVA07G11180, ONIVA07G17370, ONIVA12G04010, ONIVA10G21980, ONIVA03G36120, ONIVA03G13600, ONIVA07G21740, ONIVA11G19710, ONIVA03G40890, ONIVA11G17040, ONIVA08G09260, ONIVA01G32240, ONIVA01G07200, ONIVA04G27050, ONIVA01G46930, ONIVA07G24960,
ONIVA05G27000, ONIVA01G24280, ONIVA04G22710, ONIVA11G17300, ONIVA12G04660, ONIVA01G37140, ONIVA01G27230, ONIVA08G14320, ONIVA03G28400, ONIVA07G03750, ONIVA04G14810, ONIVA08G18930, ONIVA01G08720, ONIVA01G21780, ONIVA11G19130, ONIVA03G38380, ONIVA08G25950, ONIVA03G01240, ONIVA04G25950, ONIVA08G21200, ONIVA11G14710, ONIVA07G25060, ONIVA03G17780, ONIVA03G11110, ONIVA01G22520,
ONIVA09G10400, ONIVA05G11890, ONIVA06G25140, ONIVA05G02530, ONIVA05G21730, ONIVA11G14850, ONIVA01G04050, ONIVA10G15080, ONIVA05G25100, ONIVA02G30370, ONIVA01G20890, ONIVA12G14680, ONIVA01G49150, ONIVA10G01430, ONIVA03G12620, ONIVA03G06830, ONIVA09G17850, ONIVA03G02670, ONIVA09G09960, ONIVA06G28000, ONIVA01G46300, ONIVA05G26090, ONIVA07G07390, ONIVA02G27920, ONIVA05G24990,
ONIVA01G04950, ONIVA08G03770, ONIVA02G16800, ONIVA05G26970, EPlONIG00000001191, ONIVA10G05000, ONIVA02G15830, ONIVA10G16270, ONIVA03G14840, ONIVA08G09740, ONIVA02G35490, ONIVA06G03680, ONIVA01G21630, ONIVA05G28970, ONIVA06G22790, ONIVA03G42580, ONIVA02G11950, ONIVA01G33720, ONIVA11G02680, ONIVA07G11850, ONIVA05G02930, ONIVA06G07270, ONIVA12G04110, ONIVA12G13260, ONIVA01G10020,
ONIVA03G05660, ONIVA08G08490, ONIVA12G01050, ONIVA07G16350, ONIVA08G03140, ONIVA03G11070, ONIVA01G21470, ONIVA12G13940, ONIVA07G06120, ONIVA03G31550, ONIVA09G09120, ONIVA10G11590, ONIVA04G23350, ONIVA06G26140, ONIVA10G15630, ONIVA03G30550, ONIVA01G39390, ONIVA12G17070, ONIVA08G24960, ONIVA05G23870, ONIVA07G22820, ONIVA01G17120, ONIVA07G00400, ONIVA02G05900, ONIVA08G02050,
EPlONIG00000000534, ONIVA09G20570, ONIVA03G34410, ONIVA02G25310, ONIVA05G16750, ONIVA09G07250, ONIVA12G04870, ONIVA06G13980, ONIVA12G14200, ONIVA04G10510, ONIVA02G13790, ONIVA11G16050, ONIVA06G11230, EPlONIG00000001613, ONIVA02G37370, ONIVA01G42800, ONIVA10G21300, ONIVA01G11290, ONIVA04G17670, ONIVA03G14620, ONIVA07G12230, ONIVA02G40450, ONIVA10G11480, ONIVA03G23020, ONIVA08G15960,
ONIVA01G43220, ONIVA05G03970, ONIVA01G04680, ONIVA01G48800, ONIVA03G43690, ONIVA05G17750, ONIVA03G14480, ONIVA10G07620, ONIVA02G23810, ONIVA01G25860, ONIVA04G15270, ONIVA07G17640, ONIVA03G03220, ONIVA01G52010, ONIVA02G04460, ONIVA07G20110, ONIVA02G15350, ONIVA05G26020, ONIVA01G04260, ONIVA11G11270, ONIVA01G20510, ONIVA04G18510, ONIVA03G37080, ONIVA03G31880, ONIVA05G04780,
ONIVA01G05730, ONIVA02G33800, ONIVA06G03470, ONIVA01G34120, ONIVA05G15380, ONIVA05G12520, ONIVA01G15000, ONIVA11G21740, ONIVA01G11050, ONIVA05G05470, ONIVA02G02620, ONIVA03G20080, EPlONIG00000000967, ONIVA03G39940, ONIVA01G10380, ONIVA07G23980, ONIVA01G29220, ONIVA02G35550, ONIVA10G08160, ONIVA09G12390, ONIVA03G24820, ONIVA04G14660, ONIVA12G13620, ONIVA03G26290, ONIVA02G07840,
ONIVA08G03280, ONIVA01G18850, ONIVA01G51090, ONIVA05G18010, ONIVA08G17000, ONIVA08G03180, ONIVA08G24460, ONIVA09G09940, ONIVA06G00240, ONIVA03G18920, ONIVA03G22220, ONIVA02G31210, ONIVA08G00290, ONIVA02G24130, ONIVA02G25490, ONIVA07G09880, ONIVA01G30210, ONIVA01G01310, ONIVA05G21690, ONIVA03G04040, ONIVA10G18060, ONIVA04G02560, ONIVA07G16800, ONIVA03G40460, ONIVA02G00850,
ONIVA02G28620, ONIVA01G23870, ONIVA03G19970, ONIVA08G11640, ONIVA11G08450, ONIVA02G07520, ONIVA02G07500, ONIVA04G06070, ONIVA11G09400, ONIVA07G17920, ONIVA11G04500, ONIVA06G15940, ONIVA03G34600, ONIVA12G02460, ONIVA07G17830, ONIVA05G15240, ONIVA02G12540, ONIVA03G18330, ONIVA08G17670, ONIVA12G12420, ONIVA09G19490, ONIVA07G16280, ONIVA04G11570, ONIVA03G43030, ONIVA09G20280,
ONIVA01G36790, ONIVA07G25250, ONIVA06G03270, ONIVA02G19220, ONIVA09G18160, ONIVA06G28520, ONIVA12G07450, ONIVA10G09460, ONIVA09G02250, ONIVA07G19500, ONIVA01G50260, ONIVA03G11930, ONIVA08G12910, ONIVA03G07910, ONIVA02G33550, ONIVA04G23300, ONIVA03G39970, ONIVA03G03680, ONIVA05G24220, ONIVA04G26680, ONIVA11G09390, ONIVA05G08840, ONIVA02G18350, ONIVA06G29580, ONIVA02G34190,
ONIVA03G18000, ONIVA10G06410, ONIVA09G13140, ONIVA01G33500, ONIVA08G26410, ONIVA05G05080, ONIVA02G06350, ONIVA08G01040, ONIVA06G19930, ONIVA06G30630, ONIVA03G29680, ONIVA01G10900, ONIVA10G17080, ONIVA04G06520, ONIVA01G34480, ONIVA02G13720, ONIVA07G13570, ONIVA06G02290, ONIVA02G23520, ONIVA05G15220, ONIVA08G17580, ONIVA02G09260, ONIVA03G02140, ONIVA06G15870, ONIVA07G02810,
ONIVA05G05290, ONIVA09G07980, ONIVA12G16820, ONIVA02G00050, ONIVA04G26730, ONIVA03G42770, ONIVA05G08560, ONIVA04G23030, ONIVA02G01060, ONIVA10G20980, ONIVA07G16240, ONIVA12G06080, ONIVA04G23280, ONIVA05G11440, ONIVA04G09110, ONIVA09G17120, ONIVA05G22590, ONIVA01G12890, ONIVA08G13250, ONIVA09G15520, ONIVA05G21030, ONIVA08G19580, ONIVA03G18100, ONIVA04G08520, ONIVA04G24550,
ONIVA07G16700, ONIVA12G11000, ONIVA03G25240, ONIVA12G03790, ONIVA02G03820, ONIVA05G14840, ONIVA12G12580, ONIVA09G20580, ONIVA04G09550, ONIVA09G03250, ONIVA05G21960, ONIVA05G13870, ONIVA06G11010, ONIVA09G16660, ONIVA02G09670, ONIVA03G37620, ONIVA01G38550, ONIVA02G37050, ONIVA06G06230, ONIVA02G36420, ONIVA08G12590, ONIVA09G07260, ONIVA03G38930, ONIVA05G06170, ONIVA03G41050,
ONIVA04G08230, ONIVA05G02480, ONIVA12G17430, ONIVA01G12310, ONIVA03G17650, ONIVA02G18050, ONIVA01G41540, ONIVA01G19790, ONIVA06G31010, ONIVA05G12380, ONIVA04G22580, ONIVA11G08520, ONIVA02G40790, ONIVA12G05400, ONIVA12G05190, ONIVA07G13670, ONIVA04G20270, ONIVA07G15400, ONIVA01G20760, ONIVA12G17360, ONIVA02G15150, ONIVA04G11350, ONIVA04G06920, ONIVA09G06260, ONIVA10G15270,
ONIVA01G12010, ONIVA02G03720, ONIVA04G08700, ONIVA03G17540, ONIVA01G17350, ONIVA09G18440, ONIVA07G19550, ONIVA03G35330, ONIVA02G06920, ONIVA03G29300, ONIVA10G06510, ONIVA01G15380, ONIVA03G12380, ONIVA08G23050, ONIVA04G15570, ONIVA01G34720, ONIVA01G08160, ONIVA07G07030, ONIVA09G20630, ONIVA12G00750, ONIVA06G28040, ONIVA08G10220, ONIVA03G06380, ONIVA11G07990, ONIVA05G06740,
ONIVA06G20520, ONIVA01G21560, ONIVA06G08380, ONIVA09G02620, ONIVA03G22100, ONIVA06G15120, ONIVA05G02420, ONIVA02G01980, ONIVA06G27260, ONIVA08G10340, ONIVA05G21860, ONIVA09G18430, ONIVA02G15040, ONIVA03G09010, ONIVA02G16990, ONIVA03G05420, ONIVA06G10390, ONIVA01G10960, ONIVA12G13760, ONIVA02G01790, ONIVA05G12430, EPlONIG00000000478, ONIVA10G03510, ONIVA03G32210, ONIVA08G19020,
ONIVA11G18350, ONIVA01G02660, ONIVA11G18880, ONIVA05G03440, ONIVA09G04090, ONIVA05G08630, ONIVA02G26790, ONIVA01G14910, ONIVA03G34010, ONIVA02G22650, ONIVA11G17380, ONIVA05G28020, ONIVA05G16410, ONIVA08G20050, ONIVA02G29610, ONIVA01G09200, ONIVA05G20570, ONIVA10G02240, ONIVA06G01120, ONIVA03G19430, ONIVA08G22700, ONIVA10G18040, ONIVA05G00800, ONIVA05G21230, ONIVA01G38570,
ONIVA07G01650, ONIVA04G22600, ONIVA11G14660, ONIVA04G25440, ONIVA08G02970, ONIVA08G01950, ONIVA06G27180, ONIVA01G51180, ONIVA10G14750, ONIVA04G20640, ONIVA03G11720, ONIVA02G11780, ONIVA09G17940, ONIVA03G07550, ONIVA01G15280, ONIVA04G00500, ONIVA03G20670, ONIVA10G10220, ONIVA12G03140, ONIVA06G18040, ONIVA05G24210, ONIVA05G25570, ONIVA02G02880, ONIVA11G04780, ONIVA01G07080,
ONIVA11G03180, ONIVA03G43580, ONIVA01G46150, ONIVA03G20970, ONIVA08G02230, ONIVA02G07780, ONIVA07G07990, ONIVA11G08770, ONIVA09G20940, ONIVA01G36160, ONIVA09G11980, ONIVA01G23810, ONIVA08G09860, ONIVA07G13150, ONIVA04G13020, ONIVA03G28950, ONIVA10G13900, ONIVA05G28630, ONIVA11G15850, ONIVA06G26040, ONIVA03G05100, ONIVA02G16680, ONIVA06G07460, ONIVA02G05530, ONIVA09G11840,
ONIVA01G09160, ONIVA03G08110, ONIVA04G23480, ONIVA04G30000, ONIVA07G16730, ONIVA05G24110, ONIVA06G06050, ONIVA07G01640, ONIVA01G04380, ONIVA01G32450, ONIVA01G51710, ONIVA09G07550, ONIVA07G03960, ONIVA07G08290, ONIVA05G26050, ONIVA08G14110, ONIVA02G24560, ONIVA08G24810, ONIVA10G11690, ONIVA06G07700, ONIVA02G32830, ONIVA01G10460, ONIVA11G10910, ONIVA05G13610, ONIVA09G09160,
ONIVA02G28370, ONIVA06G10860, ONIVA06G02950, ONIVA01G21640, ONIVA12G03190, ONIVA05G04740, ONIVA11G08780, ONIVA07G03950, ONIVA04G07950, ONIVA07G13350, ONIVA04G07310, ONIVA03G08730, ONIVA05G05510, ONIVA06G09330, ONIVA09G02950, ONIVA02G06110, ONIVA08G05650, ONIVA01G42920, EPlONIG00000000222, ONIVA08G20440, ONIVA04G02980, ONIVA03G06530, ONIVA03G43300, ONIVA01G13600, ONIVA06G30000,
ONIVA07G06540, ONIVA06G30560, ONIVA10G01920, ONIVA01G14090, ONIVA06G08790, ONIVA04G18900, ONIVA07G18810, ONIVA03G42750, ONIVA12G14590, ONIVA02G03200, ONIVA06G26950, ONIVA10G09660, ONIVA09G19300, ONIVA10G17760, ONIVA01G17030, ONIVA09G16470, ONIVA12G17580, ONIVA06G03530, ONIVA02G14720, ONIVA12G07840, ONIVA03G03560, ONIVA02G05070, ONIVA06G01620, ONIVA02G14590, ONIVA01G05900,
ONIVA02G11270, ONIVA05G18070, ONIVA03G31970, ONIVA03G35240, ONIVA07G02290, ONIVA02G02540, ONIVA04G09440, ONIVA03G27020, ONIVA11G10610, ONIVA12G15560, ONIVA09G10880, ONIVA06G16930, ONIVA04G11590, ONIVA06G25710, ONIVA10G04380, ONIVA01G04590, ONIVA10G01170, ONIVA01G07300, ONIVA03G14260, ONIVA05G04050, ONIVA08G12010, ONIVA01G05990, ONIVA06G30730, ONIVA11G19280, ONIVA10G14650,
ONIVA08G20650, ONIVA07G26930, ONIVA03G13650, ONIVA08G03780, ONIVA09G13900, ONIVA05G01790, ONIVA06G12440, ONIVA03G12330, ONIVA03G25060, ONIVA08G02790, ONIVA07G14720, ONIVA02G32220, ONIVA05G22450, ONIVA02G22730, ONIVA08G16200, ONIVA02G17050, ONIVA04G21850, EPlONIG00000001144, ONIVA07G23860, ONIVA11G15240, ONIVA08G15380, ONIVA03G35100, ONIVA06G05470, ONIVA02G41170, ONIVA03G40310,
ONIVA05G03870, ONIVA06G13250, ONIVA02G16420, ONIVA02G21830, ONIVA01G03370, ONIVA10G13180, ONIVA02G13280, ONIVA01G42300, ONIVA02G22250, EPlONIG00000001781, ONIVA05G09510, ONIVA08G00930, ONIVA11G08840, ONIVA05G13560, ONIVA01G47070, ONIVA05G18100, ONIVA02G32810, ONIVA04G20420, ONIVA02G19460, ONIVA03G33080, ONIVA07G12700, ONIVA08G08380, ONIVA11G00930, ONIVA02G13600, ONIVA02G23190,
ONIVA03G28780, ONIVA04G28800, ONIVA12G06270, ONIVA06G22740, EPlONIG00000001861, ONIVA12G10690, ONIVA12G18600, ONIVA06G25960, ONIVA05G15100, ONIVA01G13800, ONIVA03G37070, ONIVA01G02630, ONIVA06G00940, ONIVA01G51560, ONIVA12G00290, ONIVA04G08210, ONIVA04G12930, ONIVA03G22210, ONIVA02G34660, ONIVA03G30060, ONIVA08G14540, ONIVA08G13850, ONIVA09G15560, ONIVA02G09660, ONIVA09G18550,
ONIVA01G08230, ONIVA07G01710, ONIVA07G13040, ONIVA01G48670, ONIVA01G37370, ONIVA08G12190, ONIVA06G22530, ONIVA09G18710, ONIVA04G14110, ONIVA12G16380, ONIVA06G16370, ONIVA09G15950, ONIVA08G03560, ONIVA03G10380, ONIVA06G31210, ONIVA04G25860, ONIVA03G15720, ONIVA06G08200, ONIVA06G20780, ONIVA11G14560, ONIVA06G19200, ONIVA09G20290, ONIVA11G11530, ONIVA07G03100, ONIVA10G19170,
ONIVA02G16260, ONIVA01G09340, ONIVA12G05290, ONIVA01G28100, ONIVA03G16390, ONIVA08G25580, ONIVA07G05050, ONIVA09G12080, ONIVA04G04080, ONIVA09G08030, ONIVA02G00130, ONIVA01G22440, ONIVA02G24780, ONIVA12G02500, ONIVA09G09380, ONIVA06G19760, ONIVA02G40280, ONIVA02G03300, ONIVA11G18330, ONIVA06G25260, ONIVA01G48000, ONIVA06G18980, ONIVA09G18170, ONIVA07G17550, ONIVA04G05460,
EPlONIG00000001662, ONIVA08G03510, ONIVA09G11930, ONIVA03G01340, ONIVA04G18890, ONIVA05G19970, ONIVA04G28210, ONIVA06G07910, ONIVA01G46100, ONIVA03G04450, ONIVA02G17530, ONIVA02G03030, ONIVA03G38290, ONIVA06G00390, ONIVA04G29910, ONIVA02G34930, ONIVA07G13320, ONIVA12G15940, ONIVA07G13310, ONIVA01G04400, ONIVA06G17160, ONIVA12G18030, ONIVA06G28070, ONIVA05G29540, ONIVA05G04710,
ONIVA03G12030, ONIVA02G15940, ONIVA01G07440, ONIVA01G05170, ONIVA01G29850, ONIVA03G20180, ONIVA04G28030, ONIVA01G06930, ONIVA04G30070, ONIVA10G01630, ONIVA04G26490, ONIVA01G28820, ONIVA08G17250, ONIVA04G26430, ONIVA01G04060, ONIVA08G02260, ONIVA11G23360, ONIVA02G25340, ONIVA08G09720, ONIVA11G12980, ONIVA09G06140, ONIVA02G14250, ONIVA02G26620, ONIVA04G21490, ONIVA01G01350,
ONIVA06G07340, ONIVA11G01490, ONIVA01G39280, ONIVA02G30870, ONIVA07G21760, ONIVA04G01420, ONIVA01G33030, ONIVA05G08980, ONIVA01G40420, ONIVA07G27050, ONIVA02G31670, ONIVA01G27110, ONIVA07G03320, ONIVA05G07710, ONIVA01G29130, ONIVA11G17140, ONIVA02G27960, ONIVA10G09850, ONIVA03G34570, ONIVA05G19750, ONIVA08G01570, ONIVA03G22810, ONIVA01G10030, ONIVA03G24530, ONIVA03G20890,
ONIVA02G05660, ONIVA01G22050, ONIVA03G30990, EPlONIG00000001117, ONIVA06G08620, ONIVA03G35700, ONIVA03G08430, ONIVA03G04750, ONIVA01G50040, ONIVA09G09760, ONIVA05G10740, ONIVA09G16020, ONIVA12G01650, ONIVA09G20690, ONIVA08G05360, ONIVA06G21700, ONIVA02G33190, ONIVA04G28300, ONIVA06G31380, ONIVA08G11930, ONIVA09G13800, ONIVA06G22210, ONIVA01G18490, ONIVA01G47800, ONIVA07G09430,
ONIVA04G15500, ONIVA05G06040, ONIVA09G17500, ONIVA10G01480, ONIVA11G15630, ONIVA08G00050, ONIVA06G11310, ONIVA04G19450, ONIVA12G02420, ONIVA04G06700, ONIVA09G12040, ONIVA01G03670, ONIVA01G00700, ONIVA06G13950, ONIVA07G15610, ONIVA03G11530, ONIVA02G21560, ONIVA05G09170, ONIVA01G44180, ONIVA02G34920, ONIVA01G31040, ONIVA07G09030, EPlONIG00000001013, ONIVA02G28680, ONIVA09G16300,
ONIVA08G18690, EPlONIG00000001251, ONIVA04G21910, ONIVA06G25680, ONIVA02G06500, ONIVA11G18800, ONIVA12G13300, ONIVA04G00070, ONIVA10G15980, ONIVA04G15660, ONIVA04G29840, ONIVA11G16590, ONIVA10G17150, ONIVA09G16790, ONIVA11G08480, ONIVA03G23030, ONIVA05G03660, ONIVA12G13450, ONIVA06G13440, ONIVA10G07240, ONIVA12G14890, ONIVA07G24210, ONIVA07G26770, ONIVA07G13330, ONIVA06G17100,
ONIVA09G03160, ONIVA10G16190, ONIVA12G16880, ONIVA08G01290, ONIVA01G31330, ONIVA09G10950, ONIVA08G18030, ONIVA08G24970, ONIVA10G02830, ONIVA01G39790, ONIVA12G16570, ONIVA09G05780, ONIVA04G16040, ONIVA01G14250, ONIVA04G12390, ONIVA03G34890, ONIVA03G02400, ONIVA11G20480, EPlONIG00000000044, ONIVA09G01310, ONIVA05G19460, ONIVA02G10200, ONIVA01G29690, ONIVA03G33930, ONIVA08G21500,
ONIVA06G11160, ONIVA12G04550, ONIVA01G45630, ONIVA10G05100, ONIVA10G19430, ONIVA05G04770, ONIVA01G11320, ONIVA10G02200, ONIVA12G17250, ONIVA01G33630, ONIVA04G24430, ONIVA10G05720, ONIVA10G10470, ONIVA04G20400, ONIVA02G06080, ONIVA07G10380, ONIVA01G15780, ONIVA06G08300, ONIVA09G18670, ONIVA08G08910, ONIVA02G26870, ONIVA09G14590, ONIVA07G01170, ONIVA10G07660, ONIVA12G17140,
ONIVA04G23360, ONIVA01G00870, ONIVA10G07530, ONIVA03G16480, ONIVA07G22560, ONIVA06G02090, ONIVA10G14490, ONIVA05G19130, ONIVA09G02600, ONIVA04G14640, ONIVA03G20360, ONIVA05G21900, ONIVA04G17830, ONIVA02G07050, ONIVA03G03730, ONIVA01G04810, ONIVA03G25220, ONIVA10G01230, ONIVA03G12460, ONIVA05G02880, ONIVA02G25690, ONIVA02G40800, ONIVA07G04970, ONIVA01G07980, ONIVA11G12370,
ONIVA01G35720, ONIVA03G22090, ONIVA11G18940, ONIVA02G16590, ONIVA03G13570, ONIVA05G13490, ONIVA11G12480, ONIVA06G14930, ONIVA07G06150, ONIVA01G30030, ONIVA03G24350, ONIVA11G07070, ONIVA06G06650, ONIVA08G05030, ONIVA06G27140, EPlONIG00000001363, ONIVA03G39580, ONIVA01G40810, ONIVA01G19230, ONIVA02G29030, ONIVA12G04780, ONIVA07G08390, ONIVA04G23610, ONIVA01G03110, ONIVA01G18610,
ONIVA09G05190, ONIVA04G14480, ONIVA01G12970, ONIVA01G18060, ONIVA06G03290, ONIVA03G15930, ONIVA05G19520, ONIVA07G01290, ONIVA03G05940, ONIVA09G15410, ONIVA05G23730, ONIVA12G07070, ONIVA04G16790, ONIVA02G16120, ONIVA04G00620, ONIVA08G06020, ONIVA10G18170, ONIVA01G24330, ONIVA09G19540, ONIVA07G12950, ONIVA06G19810, ONIVA11G06740, ONIVA03G06310, ONIVA11G23300, ONIVA03G13310,
ONIVA05G29190, ONIVA03G04610, ONIVA12G09380, ONIVA02G18870, ONIVA08G09160, ONIVA03G11740, ONIVA03G43520, ONIVA02G06310, ONIVA10G16550, ONIVA06G15460, ONIVA01G18110, ONIVA07G00580, ONIVA01G15110, ONIVA02G40080, ONIVA07G00950, ONIVA05G15130, ONIVA06G26180, ONIVA02G39040, ONIVA02G19070, ONIVA03G22560, ONIVA09G00300, ONIVA02G11590, ONIVA01G28300, ONIVA01G07580, ONIVA01G30180,
ONIVA01G15630, ONIVA10G16230, ONIVA05G01590, ONIVA07G13870, ONIVA03G22930, ONIVA01G48470, ONIVA06G20710, ONIVA11G16160, ONIVA02G09850, ONIVA07G16950, ONIVA03G22550, ONIVA01G10930, ONIVA02G18770, ONIVA06G06280, ONIVA03G14890, ONIVA01G43570, ONIVA02G22530, ONIVA05G26450, ONIVA05G29400, ONIVA04G09650, ONIVA03G18850, ONIVA01G24580, ONIVA12G17210, ONIVA02G38980, ONIVA07G05930,
ONIVA05G28180, ONIVA06G07420, ONIVA09G15660, ONIVA08G15630, ONIVA04G17280, ONIVA07G03680, ONIVA04G12160, ONIVA03G06810, ONIVA12G17440, ONIVA09G15020, ONIVA06G12720, ONIVA02G03130, ONIVA04G07700, ONIVA02G16840, ONIVA02G11040, ONIVA11G16290, ONIVA06G12200, ONIVA09G12710, ONIVA04G02440, ONIVA02G36940, ONIVA10G07700, ONIVA07G09100, ONIVA02G20090, ONIVA04G05370, ONIVA06G05630,
ONIVA09G13740, ONIVA02G15140, ONIVA01G39260, ONIVA06G26010, ONIVA09G12680, ONIVA11G22710, ONIVA07G11450, ONIVA12G00450, ONIVA10G18460, ONIVA01G44710, ONIVA03G09120, ONIVA12G17790, ONIVA07G20900, ONIVA08G06030, ONIVA05G04750, ONIVA09G11220, ONIVA05G22660, ONIVA03G35260, ONIVA07G05560, ONIVA05G22220, ONIVA09G19580, ONIVA03G40850, ONIVA02G38050, ONIVA07G26180, ONIVA01G22210,
ONIVA10G04080, ONIVA01G01950, ONIVA05G21500, ONIVA02G08350, ONIVA01G37580, ONIVA05G12590, ONIVA05G01390, ONIVA11G11580, ONIVA07G06780, ONIVA03G41560, ONIVA04G19110, ONIVA12G03440, ONIVA02G06560, ONIVA10G07770, ONIVA09G11680, ONIVA06G21460, ONIVA12G01220, ONIVA11G03140, ONIVA02G41010, ONIVA01G12990, ONIVA06G15400, ONIVA05G29850, ONIVA02G13750, ONIVA10G17870, ONIVA03G07430,
ONIVA07G10360, ONIVA01G37820, ONIVA09G00220, ONIVA08G10590, ONIVA08G10660, ONIVA10G08270, ONIVA08G14360, ONIVA07G01310, ONIVA04G13610, ONIVA03G03940, ONIVA10G15830, ONIVA01G36290, ONIVA11G15110, ONIVA03G27430, ONIVA03G28840, ONIVA12G13100, ONIVA09G18130, ONIVA09G11640, ONIVA08G25560, ONIVA12G02630, ONIVA06G07550, ONIVA03G12930, ONIVA07G22340, ONIVA02G09550, ONIVA02G37720,
ONIVA02G28200, ONIVA01G48450, ONIVA01G22640, ONIVA04G11330, ONIVA02G24970, ONIVA03G35810, ONIVA12G14870, ONIVA06G22350, ONIVA04G12260, ONIVA01G23120, ONIVA02G33610, ONIVA01G10600, ONIVA01G40360, ONIVA04G16810, ONIVA04G03480, ONIVA09G15880, ONIVA10G16970, ONIVA03G36550, ONIVA04G23520, ONIVA02G20560, ONIVA05G27910, ONIVA10G18390, ONIVA05G17110, ONIVA03G29010, ONIVA05G03420,
ONIVA08G23350, ONIVA03G40280, ONIVA05G05560, ONIVA02G40210, ONIVA01G06210, ONIVA05G07260, ONIVA12G14310, ONIVA02G08070, ONIVA05G03020, ONIVA01G27580, ONIVA08G19590, ONIVA05G14020, ONIVA10G06730, ONIVA12G00940, ONIVA06G11080, ONIVA01G17660, ONIVA09G20160, ONIVA05G23070, ONIVA03G39240, ONIVA04G06020, ONIVA05G24390, ONIVA03G39860, ONIVA10G08010, ONIVA11G20650, ONIVA01G09590,
ONIVA03G32630, ONIVA07G21880, ONIVA06G29790, ONIVA04G21900, ONIVA04G03150, ONIVA04G04230, ONIVA01G09570, ONIVA05G24850, ONIVA08G13380, ONIVA03G43390, ONIVA06G03220, ONIVA07G07730, ONIVA05G24080, ONIVA03G17140, ONIVA08G25150, ONIVA09G18020, ONIVA07G26870, ONIVA09G08180, ONIVA07G07130, ONIVA05G08160, ONIVA05G19540, ONIVA04G03490, ONIVA06G08310, ONIVA02G14260, ONIVA01G45480,
ONIVA02G23850, ONIVA12G14830, ONIVA01G23240, ONIVA01G20640, ONIVA01G25640, ONIVA01G18830, ONIVA03G24000, ONIVA08G20810, ONIVA06G07200, ONIVA04G21460, ONIVA02G07190, ONIVA02G27370, ONIVA03G23240, ONIVA01G04080, ONIVA02G17370, ONIVA07G03600, ONIVA11G01700, ONIVA05G02950, ONIVA01G24440, ONIVA12G10560, ONIVA03G26100, ONIVA12G15740, ONIVA12G00890, ONIVA01G12690, ONIVA02G38940,
ONIVA09G13700, ONIVA05G15830, ONIVA02G38400, ONIVA08G19040, ONIVA05G15880, ONIVA04G04360, ONIVA03G15600, ONIVA07G01620, ONIVA10G01950, ONIVA03G14740, ONIVA03G08490, ONIVA03G01590, ONIVA01G02280, ONIVA01G41050, ONIVA12G00220, ONIVA06G12810, ONIVA05G20620, ONIVA10G19650, ONIVA08G00230, ONIVA10G09980, ONIVA07G17580, ONIVA04G30030, ONIVA06G07580, ONIVA04G05520, ONIVA06G22080

Regulon: ONIVA03G12660 targets
